Nucleotide metabolism > purines > salvage pathway > hypoxanthine/guanine phosphoribosyltransferase
Petunia axillaris, MapMan bin assignment (PLAZA 5.0)

Identifier: 6.1.3.2
Parent bin: Nucleotide metabolism > purines > salvage pathway

Genes assigned to this bin (1):
- Peaxi162Scf00360g00918
